# Chloroalkane and chloroalkene degradation - Streptomyces rimosus
KEGG pathway srim00625
Organism: Streptomyces rimosus (Prokaryotes > Bacteria > Actinomycetota > Streptomyces)
Derived from the reference map by orthology, which does not show that the pathway is active here.
Class: Metabolism > Xenobiotics biodegradation and metabolism

Reactions
- Chloroacetaldehyde => Chloroacetic acid. Chloroacetaldehyde + NAD+ + H2O <=> Chloroacetic acid + NADH + H+ (R05286, EC 1.2.1.3). Catalysed by aldehyde dehydrogenase (NAD+): CP984_38255, CP984_05205, CP984_14720, CP984_17370, CP984_28610, CP984_32695.
- Chloroacetic acid => Glycolate. Chloroacetic acid + H2O <=> Glycolate + Hydrochloric acid (R05287, EC 3.8.1.2, 3.8.1.3). Catalysed by 2-haloacid dehalogenase: CP984_00280; haloacetate dehalogenase: CP984_04910, CP984_35080.
- trans-3-Chloro-2-propene-1-ol => trans-3-Chloroallyl aldehyde. trans-3-Chloro-2-propene-1-ol + NAD+ <=> trans-3-Chloroallyl aldehyde + NADH + H+ (R05233, EC 1.1.1.1). Catalysed by alcohol dehydrogenase: CP984_40545; S-(hydroxymethyl)glutathione dehydrogenase / alcohol dehydrogenase: CP984_28775, CP984_32700.
- trans-3-Chloroallyl aldehyde => trans-3-Chloroacrylic acid. trans-3-Chloroallyl aldehyde + H2O <=> trans-3-Chloroacrylic acid + 2 H+ (R05237, EC 1.2.1.3). Catalysed by aldehyde dehydrogenase (NAD+): CP984_38255, CP984_05205, CP984_14720, CP984_17370, CP984_28610, CP984_32695.
- cis-3-Chloro-2-propene-1-ol => cis-3-Chloroallyl aldehyde. cis-3-Chloro-2-propene-1-ol + NAD+ <=> cis-3-Chloroallyl aldehyde + NADH + H+ (R05234, EC 1.1.1.1). Catalysed by alcohol dehydrogenase: CP984_40545; S-(hydroxymethyl)glutathione dehydrogenase / alcohol dehydrogenase: CP984_28775, CP984_32700.
- cis-3-Chloroallyl aldehyde => cis-3-Chloroacrylic acid. cis-3-Chloroallyl aldehyde + H2O <=> cis-3-Chloroacrylic acid + 2 H+ (R05238, EC 1.2.1.3). Catalysed by aldehyde dehydrogenase (NAD+): CP984_38255, CP984_05205, CP984_14720, CP984_17370, CP984_28610, CP984_32695.

Compounds on the reference map, across all species
CO2; Acetyl-CoA; Glyoxylate; Formate; Formaldehyde; Acetaldehyde; Glycolate; Oxalate; 3-Oxopropanoate; CO; Ethylene glycol; Acetylene; Dichloromethane; Ethylene; Ethylene oxide; trans-1,3-Dichloropropene; cis-1,3-Dichloropropene; trans-3-Chloro-2-propene-1-ol; cis-3-Chloro-2-propene-1-ol; trans-3-Chloroallyl aldehyde; trans-3-Chloroacrylic acid; cis-3-Chloroacrylic acid; 1,2-Dichloroethane; 2-Chloroethanol; Chloroacetaldehyde; Chloroacetic acid; Tetrachloroethene; Trichloroethene; trans-1,2-Dichloroethene; cis-1,2-Dichloroethene; Vinyl chloride; Trichloroethanol; TCE epoxide; Dichloroacetate; Trichloroacetate; Chloral; cis-3-Chloroallyl aldehyde; 1,1,1-Trichloroethane; 1,1-Dichloroethane; Chloroethane; Chloroethylene oxide; 2-Hydroxyethyl-CoM; 2-Chloro-2-hydroxyethyl-CoM

Related pathways
- Pyruvate metabolism; Glyoxylate and dicarboxylate metabolism; Methane metabolism
